Lipid metabolism > glycerolipid biosynthesis > phosphatidylcholine > aminoalcohol phosphotransferase
Eragrostis curvula, MapMan bin assignment (PLAZA 5.0)

Identifier: 5.2.5.4
Parent bin: Lipid metabolism > glycerolipid biosynthesis > phosphatidylcholine

Genes assigned to this bin (2):
- EJB05_25460
- EJB05_45787
